MapMan bin: Solute transport > primary active transport > V-type ATPase complex > peripheral V1 subcomplex > subunit H
Species: Gossypium hirsutum
Database: MapMan bin assignment (PLAZA 5.0)
Identifier: 24.1.1.2.8
Parent bin: Solute transport > primary active transport > V-type ATPase complex > peripheral V1 subcomplex

Genes assigned to this bin (4):
- Gohir.A02G127200
- Gohir.A08G221656
- Gohir.D03G053800
- Gohir.D08G241000
